Penicillin and cephalosporin biosynthesis in Burkholderia ambifaria (strain MC40-6)
Subsystem of Path2Models BMID000000141403, a genome-scale metabolic model of Burkholderia ambifaria (strain MC40-6). It holds 2 reactions and 4 genes.
The model assigns no subsystems; reactions are grouped by the KEGG pathway of their KEGG reaction, so a group may be only a fragment of its pathway. Arrows are two-way because the pipeline did not curate directions.

reaction | equation | compartment | EC | gene rule | PMID
Penicillin hydrolase | H2O + penicillin <-> penicilloic acid | intracellular | 3.5.2.6 | BamMC406_4487 or BamMC406_4877 or BamMC406_5864 | -
Acyl-CoA:isopenicillin N N-acyltransferase | CoA + L-2-aminoadipate + penicillin <-> isopenicillin N(1-) + H2O + acyl-CoA | intracellular | 2.3.1.164 | BamMC406_3978 | -

Genes: BamMC406_4487, BamMC406_4877, BamMC406_5864, BamMC406_3978